Transport, Outer Membrane in Mariniblastus fucicola FC18
Subsystem of EMBL GEMs Mariniblastus fucicola FC18, a genome-scale metabolic model of Mariniblastus fucicola FC18. It holds 5 reactions and 2 genes.
The model file names no subsystems; reactions are grouped by the subsystem or pathway that their identifiers have in BiGG, VMH, KEGG or MetaCyc, so a group may be only a fragment of its pathway.

reaction | equation | compartment | EC | gene rule | PMID
CHOLS LPAREN ex RPAREN | Choline sulfate [extracellular space] <-> Choline sulfate [periplasm] | several | - | WP_075084489.1 | -
4-hydroxyphenylacetate transport via diffusion (extracellular to periplasm) | 4-Hydroxyphenylacetate [extracellular space] <-> 4-Hydroxyphenylacetate [periplasm] | several | - | WP_075084158.1 | -
KDO(2)-lipid IV A transport via vector (periplasm to extracellular) | KDO(2)-lipid IV(A) [periplasm] -> KDO(2)-lipid IV(A) [extracellular space] | several | - | - | -
Protoheme transport irreversible out via diffusion (periplasm to extracellular) | Protoheme [periplasm] -> Protoheme [extracellular space] | several | - | - | -
Salmochelin S4 Fe III transport via ton system extracellular | H+ [periplasm] + Salmochelin-S4-Fe-III [extracellular space] -> H+ [cytosol] + Salmochelin-S4-Fe-III [periplasm] | several | - | - | -

Genes: WP_075084489.1, WP_075084158.1